Methane metabolism - Carnobacterium divergens
KEGG pathway cdj00680
Organism: Carnobacterium divergens (Prokaryotes > Bacteria > Bacilli > Carnobacterium)
Derived from the reference map by orthology, which does not show that the pathway is active here.
Class: Metabolism > Energy metabolism

Methane is metabolized principally by methanotrophs and methanogens in the global carbon cycle. Methanotrophs consume methane as the only source of carbon, while methanogens produce methane as a metabolic byproduct. Methylotrophs, which are microorganisms that can obtain energy for growth by oxidizing one-carbon compounds, such as methanol and methane, are situated between methanotrophs and methanogens. Methanogens can obtain energy for growth by converting a limited number of substrates to methane under anaerobic conditions. Three types of methanogenic pathways are known: CO2 to methane, methanol to methane, and acetate to methane. Methanogens use 2-mercaptoethanesulfonate (CoM; coenzyme M) as the terminal methyl carrier in methanogenesis and have four enzymes for CoM biosynthesis. Coenzyme B-Coenzyme M heterodisulfide reductase (Hdr), requiring for the final reaction steps of methanogenic pathway, is divided into two types: cytoplasmic HdrABC in most methanogens and membrane-bound HdrED in Methanosarcina species. In methanotrophs and methyltrophs methane is oxidized to form formaldehyde, which is at the diverging point for further oxidation to CO2 for energy source and assimilation for biosynthesis. There are three pathways that convert formaldehyde to C2 or C3 compounds: serine pathway, ribulose monophosphate pathway, and xylulose monophosphate pathway. The first two pathways are found in prokaryotes and the third is found in yeast. As a special case of methylotrophs, various amines can be used as carbon sources in trimethylamine metabolism.

Serine biosynthesis, glycerate-3P => serine (module M00020, partly present):
1. 3-Phospho-D-glycerate => 3-Phosphonooxypyruvate. 3-Phospho-D-glycerate + NAD+ <=> 3-Phosphonooxypyruvate + NADH + H+ (R01513, EC 1.1.1.95). Catalysed by D-3-phosphoglycerate dehydrogenase / 2-oxoglutarate reductase: BFC22_03885.
2. 3-Phosphonooxypyruvate => O-Phospho-L-serine. O-Phospho-L-serine + 2-Oxoglutarate <=> 3-Phosphonooxypyruvate + L-Glutamate (R04173, EC 2.6.1.52). Catalysed by phosphoserine aminotransferase: BFC22_03880.
3. O-Phospho-L-serine => L-Serine. Reaction R00582. No gene is listed for this step.

Formaldehyde assimilation, ribulose monophosphate pathway (module M00345, partly present):
1. D-Ribulose 5-phosphate + Formaldehyde => D-arabino-Hex-3-ulose 6-phosphate. Reaction R05338. No gene is listed for this step.
2. D-arabino-Hex-3-ulose 6-phosphate => D-Fructose 6-phosphate. Reaction R05339. No gene is listed for this step.
3. D-Fructose 6-phosphate => D-Fructose 1,6-bisphosphate. ATP + D-Fructose 6-phosphate <=> ADP + D-Fructose 1,6-bisphosphate (R00756, EC 2.7.1.11). Catalysed by 6-phosphofructokinase 1: BFC22_07885.
4. D-Fructose 1,6-bisphosphate <=> D-Glyceraldehyde 3-phosphate. D-Fructose 1,6-bisphosphate <=> Glycerone phosphate + D-Glyceraldehyde 3-phosphate (R01068, EC 4.1.2.13). Catalysed by fructose-bisphosphate aldolase, class II: BFC22_01950.

Further reactions:
Glycine => L-Serine. 5,10-Methylenetetrahydrofolate + Glycine + H2O <=> Tetrahydrofolate + L-Serine (R00945, EC 2.1.2.1). Catalysed by glycine hydroxymethyltransferase: glyA (BFC22_04345), BFC22_04695.
2-Phospho-D-glycerate <=> Phosphoenolpyruvate. 2-Phospho-D-glycerate <=> Phosphoenolpyruvate + H2O (R00658, EC 4.2.1.11). Catalysed by enolase 1/2/3: BFC22_03860.
Acetate <=> Acetyl phosphate. ATP + Acetate <=> ADP + Acetyl phosphate (R00315, EC 2.7.2.1). Catalysed by acetate kinase: BFC22_08740.
Acetyl phosphate <=> Acetyl-CoA. Acetyl-CoA + Orthophosphate <=> CoA + Acetyl phosphate (R00230, EC 2.3.1.8). Catalysed by phosphate acetyltransferase: BFC22_12005.
D-Fructose 1,6-bisphosphate => D-Fructose 6-phosphate. D-Fructose 1,6-bisphosphate + H2O <=> D-Fructose 6-phosphate + Orthophosphate (R00762, EC 3.1.3.11). Catalysed by fructose-1,6-bisphosphatase III: BFC22_03985.
L-Serine => 5,10-Methylenetetrahydromethanopterin. L-Serine + 5,6,7,8-Tetrahydromethanopterin <=> 5,10-Methylenetetrahydromethanopterin + Glycine + H2O (R09099, EC 2.1.2.1). Catalysed by glycine hydroxymethyltransferase: glyA, BFC22_04695.
2-Phospho-D-glycerate <=> 3-Phospho-D-glycerate (R01518, EC 5.4.2.11, 5.4.2.12). Catalysed by 2,3-bisphosphoglycerate-dependent phosphoglycerate mutase: gpmA (BFC22_11830); 2,3-bisphosphoglycerate-independent phosphoglycerate mutase: BFC22_03855.
